heme a biosynthesis

Organism: Arabidopsis halleri
Source: AhalleriCyc enzyme list, placed on PMN pathways by enzyme name (computationally predicted pathway/genome database)

Identifier: PWY-7856
Pathway class: Heme Biosynthesis
Linked pathways: protoheme -> heme b biosynthesis II (oxygen-independent) -> heme b biosynthesis I (aerobic)
Evidence in the reference record: experimental

Reactions in order:
1. protoheme + (2E,6E)-farnesyl diphosphate + H2O => ferroheme o + diphosphate (EC 2.5.1.141; HEMEOSYN-RXN)
   enzyme: heme o biosynthesis, encoded by Ah4G33700
2. ferroheme o + H2O + an oxidized electron carrier => ferroheme i + a reduced two electron carrier (RXN-18428)
   enzyme: heme a synthase, encoded by Ah2G15790, Ah8G21710
3. ferroheme i + H2O + an oxidized electron carrier => hydroxyferroheme i + a reduced two electron carrier (RXN-18430)
   enzyme: heme a synthase, encoded by Ah2G15790, Ah8G21710
4. hydroxyferroheme i => ferroheme a + H2O (RXN-18431; spontaneous)

Genes (3): Ah4G33700, Ah2G15790, Ah8G21710
